Polyketide sugar unit biosynthesis - Devosia rhizosphaerae
KEGG pathway dri00523
Organism: Devosia rhizosphaerae (Prokaryotes > Bacteria > Alphaproteobacteria > Devosia)
Projected from a reference pathway through KEGG orthologs, so not all of it need apply to this organism.
Only part of this genome's gene assignments is listed here.
Class: Metabolism > Metabolism of terpenoids and polyketides

Reactions
* dTDP-6-deoxy-beta-L-talose <=> dTDP-L-rhamnose (R10279, EC 5.1.3.25). Catalysed by dTDP-L-rhamnose 4-epimerase: QOV41_05035.
